Amino acids and related molecules in Frankia symbiont of Datisca glomerata 4085684
Subsystem of EMBL GEMs Frankia symbiont of Datisca glomerata 4085684, a genome-scale metabolic model of Frankia symbiont of Datisca glomerata 4085684. It holds 4 reactions and 2 genes.
The model file names no subsystems; reactions are grouped by the subsystem or pathway that their identifiers have in BiGG, VMH, KEGG or MetaCyc, so a group may be only a fragment of its pathway.

- (R)-2,3-Dihydroxy-3-methylpentanoate → H2O + R 2 Oxo 3 methylpentanoate in the cytosol. Dihydroxy acid dehydratase  2 3 dihydroxy 3 methylpentanoate, no gene assigned.
- H2O + L-Isoleucine + NAD+ ⇌ H+ + NADH + Ammonium + R 2 Oxo 3 methylpentanoate in the cytosol. Isoleucine dehydrogenase (EC 1.4.1.20, 1.4.1.9), encoded by WP_013871844.1.
- H2O + S-Ribosyl-L-homocysteine → L-Homocysteine + D-Ribose in the cytosol. 5 deoxyribos 5 ylhomocysteinase (EC 4.4.1.21), no gene assigned.
- L-Cysteine + H2O → H+ + Hydrogen sulfide + Ammonium + Pyruvate in the cytosol. Tryptophanase  L cysteine (EC 4.4.1.1, 4.4.1.28, 4.4.1.8), encoded by WP_013873578.1.